Organism: Perca flavescens. Proteins placed by automatic annotation (unreviewed entries).

Sub-pathway: L-homocysteine from S-adenosyl-L-homocysteine
Step 1 of 1: adenosylhomocysteinase (EC 3.13.2.1). Genes: EPR50_G00232290 (A0A484BZU7), EPR50_G00090200 (A0A484D5D6), EPR50_G00077430 (A0A484D698), EPR50_G00039720 (A0A484DEU5), EPR50_G00045420 (A0A484DG59)
  S-adenosyl-L-homocysteine + H2O = L-homocysteine + adenosine [RHEA:21708]

Pathway: L-homocysteine biosynthesis (amino-acid biosynthesis) in Perca flavescens.
